One subsystem of EMBL GEMs Dehalogenimonas formicexedens NSZ 14, a genome-scale metabolic model of Dehalogenimonas formicexedens NSZ 14: 3 reactions and 1 gene.
The model file names no subsystems; reactions are grouped by the subsystem or pathway that their identifiers have in BiGG, VMH, KEGG or MetaCyc, so a group may be only a fragment of its pathway.

1. Acetoin dehydrogenase, EC 1.1.1.303
   NAD+ + R Acetoin → H+ + NADH + Diacetyl  (cytosol)
   Genes: WP_076004583.1

2. Acetoin dehydrogenase
   NADP+ + R Acetoin → H+ + NADPH + Diacetyl  (cytosol)
   Genes: WP_076004583.1

3. HCO3 equilibration reaction, EC 4.2.1.1
   CO2 + H2O ⇌ H+ + Bicarbonate  (cytosol)
   Genes: none (spontaneous)

Subsystem: Butanoate metabolism